7,8-dihydroneopterin triphosphate biosynthesis in secondary endosymbiont of Ctenarytaina eucalypti

Class: Cofactor biosynthesis. Proteins placed by automatic annotation (unreviewed entries).

Sub-pathway: 7,8-dihydroneopterin triphosphate from GTP
Step 1 of 1: GTP cyclohydrolase I (EC 3.5.4.16). Genes: folE (A359_02150, J3VRM0)
  GTP + H2O = 7,8-dihydroneopterin 3'-triphosphate + formate + H(+) [RHEA:17473]
